Organism: Nomascus leucogenys. Proteins placed by automatic annotation (unreviewed entries).

Member: glycine hydroxymethyltransferase (EC 2.1.2.1). Genes: SHMT1 (G1RUV9), SHMT2 (G1S6F5)
  (6R)-5,10-methylene-5,6,7,8-tetrahydrofolate + glycine + H2O = (6S)-5,6,7,8-tetrahydrofolate + L-serine [RHEA:15481]
Member: methylenetetrahydrofolate reductase (NADPH) (EC 1.5.1.53); methylenetetrahydrofolate reductase [NAD(P)H] (EC 1.5.1.20). Genes: MTHFR (M3ZAC4)
  (6S)-5-methyl-5,6,7,8-tetrahydrofolate + NADP(+) = (6R)-5,10-methylene-5,6,7,8-tetrahydrofolate + NADPH + H(+) [RHEA:19817]
Member: formate--tetrahydrofolate ligase (EC 6.3.4.3). Genes: MTHFD1L (G1RZJ0)
  (6S)-5,6,7,8-tetrahydrofolate + formate + ATP = (6R)-10-formyltetrahydrofolate + ADP + phosphate [RHEA:20221]
Member: methenyltetrahydrofolate cyclohydrolase (EC 3.5.4.9); formate--tetrahydrofolate ligase (EC 6.3.4.3). Genes: MTHFD1 (G1RVL5)
  (6R)-5,10-methenyltetrahydrofolate + H2O = (6R)-10-formyltetrahydrofolate + H(+) [RHEA:23700]
  (6S)-5,6,7,8-tetrahydrofolate + formate + ATP = (6R)-10-formyltetrahydrofolate + ADP + phosphate [RHEA:20221]
Other members. Genes: MTHFD1L (A0A2I3GF64)

Pathway: tetrahydrofolate interconversion (one-carbon metabolism) in Nomascus leucogenys.
